Organism: Trichinella papuae. Proteins placed by automatic annotation (unreviewed entries).

Member: fructose-bisphosphatase (EC 3.1.3.11). Genes: Fbp2 (T10_8073, A0A0V1N6S2)
  beta-D-fructose 1,6-bisphosphate + H2O = beta-D-fructose 6-phosphate + phosphate [RHEA:11064]
Member: triose-phosphate isomerase (EC 5.3.1.1). Genes: tpi-1 (T10_10113, A0A0V1MCQ4)
  D-glyceraldehyde 3-phosphate = dihydroxyacetone phosphate [RHEA:18585]

Pathway: gluconeogenesis (carbohydrate biosynthesis) in Trichinella papuae.
